Amino acid metabolism > degradation > gamma-aminobutyrate (GABA) > succinate formation
Glycine max, MapMan bin assignment (PLAZA 5.0)

Identifier: 4.2.2.2
Parent bin: Amino acid metabolism > degradation > gamma-aminobutyrate (GABA)
Child terms with annotated genes: Amino acid metabolism > degradation > gamma-aminobutyrate (GABA) > succinate formation > NAD-dependent succinic semialdehyde dehydrogenase (2)

Amino acid metabolism > degradation > gamma-aminobutyrate (GABA) > succinate formation > NAD-dependent succinic semialdehyde dehydrogenase (2):
- ALDH5F1 (putative succinate-semialdehyde dehydrogenase, mitochondrial)
- ALDH5F2 (putative succinate-semialdehyde dehydrogenase, mitochondrial)
